AMP biosynthesis via de novo pathway in Tolumonas osonensis

Class: Purine metabolism. Proteins placed by automatic annotation (unreviewed entries).

Sub-pathway: AMP from IMP
Step 1 of 2: adenylosuccinate synthase (EC 6.3.4.4). Genes: purA (HNR75_001512, A0A841GG13)
  IMP + L-aspartate + GTP = N(6)-(1,2-dicarboxyethyl)-AMP + GDP + phosphate + 2 H(+) [RHEA:15753]
Step 2 of 2: adenylosuccinate lyase (EC 4.3.2.2). Genes: HNR75_001455 (A0A841GC73)
  N(6)-(1,2-dicarboxyethyl)-AMP = fumarate + AMP [RHEA:16853]
  (2S)-2-[5-amino-1-(5-phospho-beta-D-ribosyl)imidazole-4-carboxamido]succinate = 5-amino-1-(5-phospho-beta-D-ribosyl)imidazole-4-carboxamide + fumarate [RHEA:23920]
